Organism: Zea mays CML277
Source: MaizeGDB_E2P2_CML277 E2P2 pathway table (computationally predicted pathway/genome database)

Steps:
1. pseudouridine + ATP => H+ + pseudouridine 5'-phosphate + ADP (EC 2.7.1.83)
   enzyme: pseudouridine kinase, encoded by Zm00024ab353610
2. H2O + pseudouridine 5'-phosphate => D-ribofuranose 5-phosphate + uracil (EC 4.2.1.70)
   enzyme: pseudouridylate synthase, encoded by Zm00024ab255050

Genes (2): Zm00024ab353610, Zm00024ab255050

This is the pathway pseudouridine degradation

Identifier: PWY-6019
Pathway class: Purine Nucleotide Degradation
Evidence in the reference record: computational

Summary (from the reference record of this pathway):
A bewildering number of post-transcriptional modifications are introduced into cellular RNAs by different enzymes [PMID 12581659]. The most abundant post-transcriptional nucleobase modification in cellular RNAs is the isomerization of uridine to pseudouridine, which is carried out by the enzyme pseudouridine synthase in a reaction that does not require any cofactors. In pseudouridine uracil is bound to the to ribose through C5 rather than through N1 as is the case for uridine. The synthase severs the normal glycosidic C-N bond of uridine, flips the uracil moiety along its N3-C6 axis, and forms a glycosidic C-C bond with C5. Pseudouridine is one of few molecules that have a glycosidic C-C bond.

Pseudouridine synthases belong to four different families, which are represented in Escherichia coli by the truA, truB, rluA and rsuA. The only sequence element that is absolutely conserved among the four families of enzymes is a catalytic aspartic acid [PMID 9425056, 11720289, 10428788].

Pseudouridylation is found in organisms from all kingdoms. Mammalian rRNA contains about 100 pseudouridines per ribosome, and tRNAs contain an average of 3 - 4 pseudouridines. While many eukaryotes possess the ability to degrade pseudouridine, mammals appear to have lost this ability, and pseudouridine is excreted in their urine.

Pseudouridine has been shown to serve as a source of uracil for a strain of Escherichia coli that is deficient in pyrimidine synthesis [PMID 4882030]. It was shown that pseudouridine was first phosphorylated by a kinase to pseudouridine 5'-phosphate [PMID 4334133], followed by hydrolysis to D-ribose 5-phosphate and uracil [PMID 4912525]. The genes encoding these two enzymes have been discovered in Escherichia coli UTI89, a uropathogenic strain [PMID 18591240]. The genes were cloned, and the enzymes were purified and characterized, conforming the proposed function.

Similar genes were found in the genomes of many bacteria and almost all eukaryotes [PMID 18591240].
